Organism: Zosterops borbonicus. Proteins placed by automatic annotation (unreviewed entries).

Member: [heparan sulfate]-glucosamine N-sulfotransferase (EC 2.8.2.8). Genes: HGM15179_004953 (A0A8K1GMX1)
  alpha-D-glucosaminyl-[heparan sulfate](n) + 3'-phosphoadenylyl sulfate = N-sulfo-alpha-D-glucosaminyl-[heparan sulfate](n) + adenosine 3',5'-bisphosphate + 2 H(+) [RHEA:21980]
Member: protein xylosyltransferase (EC 2.4.2.26). Genes: HGM15179_005963 (A0A8K1GNI2), HGM15179_017493 (A0A8K1LDA3)
  L-seryl-[protein] + UDP-alpha-D-xylose = 3-O-(beta-D-xylosyl)-L-seryl-[protein] + UDP + H(+) [RHEA:50192]
Other members. Genes: HGM15179_008412 (A0A8K1GGW8), HGM15179_006918 (A0A8K1LNJ9)

Pathway: heparan sulfate biosynthesis (glycan metabolism) in Zosterops borbonicus.
